pelargonidin conjugates biosynthesis

Organism: Oropetium thomaeum
Source: OthomaeumCyc enzyme list, placed on PMN pathways by enzyme name (computationally predicted pathway/genome database)

Identifier: PWY-5139
Pathway class: Anthocyanin Biosynthesis
Part of: superpathway of anthocyanin biosynthesis (from pelargonidin 3-O-glucoside)
Linked pathways: pelargonidin-3,5-di-O-β-D-glucoside -> salvianin biosynthesis
Expected taxonomic range: Magnoliopsida
Expected taxonomic range: Magnoliopsida
References: PMID 10066805, 10845463, 12481098, 11905966, 751641, 680134

Summary (from the reference record of this pathway):
General background: Anthocyanins are produced in two distinguished sets of reactions, the first one (early-stage) leading to the first stable anthocyanidin, i.e. anthocyanidin-3-O-glucosides (anthocyanin biosynthesis) and the second one (late-stage) comprising further modification of those compounds such as glycosylation, acylation and methylation (this pathway). These late-stage reactions are concerned with fine adjustment for a variety of floral color which is diverse and less understood than the steps involved in the early-stage reactions [PMID 10066805] [PMID 10845463]. The decoration of pelargonidin (this pathway) is typical for a variety of plants such as Perilla frutescens, Verbena hybrida, Silene dioica [PMID 10066805] and Dahlia variabilis [PMID 12481098]. Many of the above mentioned plants are characterized by anthocyanins that are intermediately 5-O-glucosylated. About the pathway: All the modifications of the anthocyanidin-3-O-glucosides contribute to the stability of the anthocyanins and/or the refinement of the colors which appear in flowers and fruits. The 5-O-glucosylation of anthocyanidin-3-O-glucosides, catalyzed by the anthocyanin 5-O-glucosyltransferase (5-GT) does not significantly change the color of anthocyanins but is important for further modification of anthocyanin molecules [PMID 11905966] [PMID 10066805]. It has been discussed that these modifications increase the stability and color variation towards purple hues by inter- and intramolecular stacking of the anthocyanins with polyphenols. A significant contribution to intensification of color and color shift towards blue is accomplished by aromatic acylation with hydroxycinnamic acids of the anthocyanin molecules due to a bathochromic shift. The enzyme catalyzing this step, anthocyanin 3-O-glucoside-6"-O-acyltransferase has been characterized in Perilla frutescens [PMID 10845463]. The exact metabolic succession of aromatic acylation (C-ring 3-position, A-ring 5-position) of the anthocyanin glucosides (mono-, diglucoside) is not known and may depend on the species involved (compare salvianin biosynthesis and gentiodelphin biosynthesis). The other type of acylation that commonly contributes to furnish anthocyanins and many other secondary metabolites, i.e. aliphatic acylation, such as malonylation is thought to enhance pigment solubility in water, protect the anthocyanins from enzymatic degradation and facilitates the uptake of anthocyanins into vacuoles. The malonylation of anthocyanins, for instance catalyzed by the anthocyanidin 3-O-glucoside-6"-O-malonyltransferase [PMID 12481098] generally occurs under strict regiocontrol during the late stage of their biosynthesis. Other modifications of the anthocyanins involve further glycosylations catalyzed by anthocyanidin 3-O-glucoside-6"-O-rhamnosyltransferase and anthocyanidin 3-O-rutinoside-5-O-glucosyltransferase [PMID 751641]. Rhamnosylation appears to be a frequent step altering the structure of compounds and the nucleoside has been shown to be produced in plants, e.g. in red campion [PMID 680134].

Reaction steps:
1. UDP-β-L-rhamnose + pelargonidin-3-O-β-D-glucoside => pelargonidin-3-O-rutinoside + UDP + H+ (EC 2.4.1.-; RXN-7830)
   no enzyme is linked to this step in the database
2. UDP-α-D-glucose + pelargonidin-3-O-rutinoside => pelargonidin-3-O-rutinoside-5-O-β-D-glucoside + UDP + H+ (EC 2.4.1.116; RXN-7832)
   no enzyme is linked to this step in the database
3. pelargonidin-3-O-β-D-glucoside + UDP-α-D-glucose => pelargonidin-3,5-di-O-β-D-glucoside + UDP (EC 2.4.1; RXN-7828)
   no enzyme is linked to this step in the database
4. pelargonidin-3-O-β-D-glucoside + malonyl-CoA => pelargonidin-3-O-(6-O-malonyl-β-D-glucoside) + coenzyme A (EC 2.3.1.171; RXN-7834)
   enzyme: pelargonidin 3-O-glucoside 6\"-O-malonyltransferase, encoded by Oropetium_20150105_21547, Oropetium_20150105_21549, Oropetium_20150105_14955
5. pelargonidin-3-O-β-D-glucoside + (E)-caffeoyl-CoA => pelargonidin 3-O-β-D-caffeoylglucoside + pelargonidin 3-O-β-D-caffeoylglucoside + coenzyme A (EC 2.3.1; RXN-7997)
   enzyme: pelargonidin 3-O-glucoside 6''-O-caffeoyltransferase, encoded by Oropetium_20150105_23523
6. (E)-4-coumaroyl-CoA + pelargonidin-3-O-β-D-glucoside => pelargonidin 3-O-β-D-p-coumaroylglucoside + coenzyme A (EC 2.3.1.-; RXN-7998)
   enzyme: pelargonidin 3-O-glucoside 6''-O-p-coumaroyltransferase, encoded by Oropetium_20150105_23523

Genes (4): Oropetium_20150105_21547, Oropetium_20150105_21549, Oropetium_20150105_14955, Oropetium_20150105_23523
